Pathway: Mycolic acid biosynthesis - Thermus antranikianii
KEGG pathway tant00074
Organism: Thermus antranikianii (Prokaryotes > Bacteria > Deinococcota > Thermus)
The steps and any description are KEGG's general ones. This genome's genes are matched to them by orthology.
Class: Metabolism > Lipid metabolism

[Reactions]
- Malonyl-CoA + Acyl-carrier protein => Malonyl-[acyl-carrier protein]. Malonyl-CoA + Acyl-carrier protein <=> CoA + Malonyl-[acyl-carrier protein] (R01626, EC 2.3.1.39). Catalysed by [acyl-carrier-protein] S-malonyltransferase: fabD (KNN15_07530).
- Apo-[acyl-carrier protein] => Acyl-carrier protein. CoA + Apo-[acyl-carrier protein] <=> Adenosine 3',5'-bisphosphate + Acyl-carrier protein (R01625, EC 2.7.8.7). Catalysed by holo-[acyl-carrier protein] synthase: acpS (KNN15_01950).

[Other genes on the map]
- acpP (KNN15_07520): acyl carrier protein [K02078]
